Nicotinate and nicotinamide metabolism - Bacillus pseudomycoides 219298
KEGG pathway bmyc00760
Organism: Bacillus pseudomycoides 219298 (Prokaryotes > Bacteria > Bacilli > Bacillus)
Genes are placed on KEGG's reference pathway by orthology. The organism may not use every step.
Class: Metabolism > Metabolism of cofactors and vitamins

## NAD biosynthesis, aspartate => quinolinate => NAD (module M00115, complete in this genome)
1) L-Aspartate => Iminoaspartate. L-Aspartate + Oxygen <=> Iminoaspartate + Hydrogen peroxide (R00481, EC 1.4.3.16). Catalysed by L-aspartate oxidase: nadB (DJ92_1528).
2) Iminoaspartate => Quinolinate. Quinolinate + 2 H2O + Orthophosphate <=> Iminoaspartate + Glycerone phosphate (R04292, EC 2.5.1.72). Catalysed by quinolinate synthase: nadA (DJ92_1526).
3) Quinolinate => Nicotinate D-ribonucleotide. Nicotinate D-ribonucleotide + Diphosphate + CO2 <=> Quinolinate + 5-Phospho-alpha-D-ribose 1-diphosphate (R03348, EC 2.4.2.19). Catalysed by nicotinate-nucleotide pyrophosphorylase (carboxylating): nadC (DJ92_1527).
4) Nicotinate D-ribonucleotide <=> Deamino-NAD+. ATP + Nicotinate D-ribonucleotide <=> Diphosphate + Deamino-NAD+ (R03005, EC 2.7.7.18). Catalysed by nicotinate-nucleotide adenylyltransferase: nadD (DJ92_1437).
5) Deamino-NAD+ => NAD+. ATP + Deamino-NAD+ + Ammonia <=> AMP + Diphosphate + NAD+ (R00189, EC 6.3.1.5). Catalysed by NAD+ synthase: nadE (DJ92_4559).

## Further reactions
  Succinate semialdehyde => Succinate. Succinate semialdehyde + NAD+ + H2O <=> Succinate + NADH + H+ (R00713, EC 1.2.1.16). Catalysed by succinate-semialdehyde dehydrogenase / glutarate-semialdehyde dehydrogenase: DJ92_2953.
  Succinate semialdehyde => Succinate. Succinate semialdehyde + NADP+ + H2O <=> Succinate + NADPH + H+ (R00714, EC 1.2.1.16, 1.2.1.79). Catalysed by succinate-semialdehyde dehydrogenase / glutarate-semialdehyde dehydrogenase: DJ92_2953.
  Nicotinate D-ribonucleotide <=> Nicotinate. Nicotinate D-ribonucleotide + Diphosphate + ADP + Orthophosphate <=> Nicotinate + 5-Phospho-alpha-D-ribose 1-diphosphate + ATP + H2O + H+ (R01724, EC 6.3.4.21). Catalysed by nicotinate phosphoribosyltransferase: DJ92_1776, DJ92_3201.
  Nicotinate D-ribonucleotide => Nicotinate D-ribonucleoside. Nicotinate D-ribonucleotide + H2O <=> Nicotinate D-ribonucleoside + Orthophosphate (R03346, EC 3.1.3.5). Catalysed by 5'-nucleotidase: DJ92_1196, DJ92_4092.
  Nicotinate D-ribonucleoside <=> Nicotinate. Nicotinate D-ribonucleoside + Orthophosphate <=> Nicotinate + alpha-D-Ribose 1-phosphate + H+ (R02295, EC 2.4.2.1). Catalysed by purine-nucleoside phosphorylase: DJ92_1181; purine-nucleoside phosphorylase: deoD (DJ92_4111).
  Nicotinamide D-ribonucleotide <=> NAD+. ATP + Nicotinamide D-ribonucleotide <=> Diphosphate + NAD+ (R00137, EC 2.7.7.18). Catalysed by nicotinate-nucleotide adenylyltransferase: nadD.
  NAD+ => NADP+. ATP + NAD+ <=> ADP + NADP+ (R00104, EC 2.7.1.23). Catalysed by NAD+ kinase: DJ92_1735, DJ92_3817.
  NAD+ => Nicotinamide. NAD+ + Histone N6-acetyl-L-lysine + H2O <=> Nicotinamide + Histone-L-lysine + O-Acetyl-ADP-ribose + H+ (R10633, EC 2.3.1.286). Catalysed by NAD-dependent protein deacetylase/lipoamidase: DJ92_134.
  NAD+ => Nicotinamide. NAD+ + Protein N6-acetyl-L-lysine + H2O <=> Nicotinamide + Protein lysine + O-Acetyl-ADP-ribose + H+ (R10634, EC 2.3.1.286). Catalysed by NAD-dependent protein deacetylase/lipoamidase: DJ92_134.
  Nicotinamide D-ribonucleotide => Nicotinamide-beta-riboside. Nicotinamide D-ribonucleotide + H2O <=> Nicotinamide-beta-riboside + Orthophosphate (R02323, EC 3.1.3.5). Catalysed by 5'-nucleotidase: DJ92_1196, DJ92_4092.
  Nicotinamide-beta-riboside <=> Nicotinamide. Nicotinamide-beta-riboside + Orthophosphate <=> Nicotinamide + alpha-D-Ribose 1-phosphate (R02294, EC 2.4.2.1). Catalysed by purine-nucleoside phosphorylase: DJ92_1181; purine-nucleoside phosphorylase: deoD.

## Modules complete in this genome
  NAD biosynthesis, aspartate => quinolinate => NAD (M00115)
